Organism: Thalassiosira oceanica. Proteins placed by automatic annotation (unreviewed entries).

Other members. Genes: THAOC_12956 (K0SMF7)

Pathway: ether lipid biosynthesis (glycerolipid metabolism) in Thalassiosira oceanica.
